L-histidine biosynthesis in Deinococcus arenae

Class: Amino-acid biosynthesis. Proteins placed by automatic annotation (unreviewed entries).

Sub-pathway: L-histidine from 5-phospho-alpha-D-ribose 1-diphosphate
Step 1 of 9: ATP phosphoribosyltransferase (EC 2.4.2.17). Genes: hisG (GCM10008956_01570, A0A8H9GIJ4)
  1-(5-phospho-beta-D-ribosyl)-ATP + diphosphate = 5-phospho-alpha-D-ribose 1-diphosphate + ATP [RHEA:18473]
Step 3 of 9: phosphoribosyl-AMP cyclohydrolase (EC 3.5.4.19); phosphoribosyl-ATP diphosphatase (EC 3.6.1.31). Genes: hisI (GCM10008956_16500, A0A8H9L9I2)
  1-(5-phospho-beta-D-ribosyl)-5'-AMP + H2O = 1-(5-phospho-beta-D-ribosyl)-5-[(5-phospho-beta-D-ribosylamino)methylideneamino]imidazole-4-carboxamide [RHEA:20049]
  1-(5-phospho-beta-D-ribosyl)-ATP + H2O = 1-(5-phospho-beta-D-ribosyl)-5'-AMP + diphosphate + H(+) [RHEA:22828]
Step 4 of 9: 1-(5-phosphoribosyl)-5-[(5-phosphoribosylamino)methylideneamino]imidazole-4-carboxamide isomerase (EC 5.3.1.16). Genes: hisA (GCM10008956_18120, A0A8H9L668)
  1-(5-phospho-beta-D-ribosyl)-5-[(5-phospho-beta-D-ribosylamino)methylideneamino]imidazole-4-carboxamide = 5-[(5-phospho-1-deoxy-D-ribulos-1-ylimino)methylamino]-1-(5-phospho-beta-D-ribosyl)imidazole-4-carboxamide [RHEA:15469]
Step 5 of 9: imidazole glycerol-phosphate synthase (EC 4.3.2.10). Genes: hisF (GCM10008956_16510, A0A8H9GNA4)
  5-[(5-phospho-1-deoxy-D-ribulos-1-ylimino)methylamino]-1-(5-phospho-beta-D-ribosyl)imidazole-4-carboxamide + L-glutamine = D-erythro-1-(imidazol-4-yl)glycerol 3-phosphate + 5-amino-1-(5-phospho-beta-D-ribosyl)imidazole-4-carboxamide + L-glutamate + H(+) [RHEA:24793]
Step 5 of 9: imidazole glycerol-phosphate synthase (EC 4.3.2.10); glutaminase (EC 3.5.1.2). Genes: hisH (GCM10008956_22490, A0A8H9GVR8)
  5-[(5-phospho-1-deoxy-D-ribulos-1-ylimino)methylamino]-1-(5-phospho-beta-D-ribosyl)imidazole-4-carboxamide + L-glutamine = D-erythro-1-(imidazol-4-yl)glycerol 3-phosphate + 5-amino-1-(5-phospho-beta-D-ribosyl)imidazole-4-carboxamide + L-glutamate + H(+) [RHEA:24793]
  L-glutamine + H2O = L-glutamate + NH4(+) [RHEA:15889]
Step 6 of 9: imidazoleglycerol-phosphate dehydratase (EC 4.2.1.19). Genes: hisB (GCM10008956_22500, A0A8H9GQG2)
  D-erythro-1-(imidazol-4-yl)glycerol 3-phosphate = 3-(imidazol-4-yl)-2-oxopropyl phosphate + H2O [RHEA:11040]
Step 7 of 9: histidinol-phosphate transaminase (EC 2.6.1.9). Genes: hisC (GCM10008956_29640, A0A8H9L816)
  L-histidinol phosphate + 2-oxoglutarate = 3-(imidazol-4-yl)-2-oxopropyl phosphate + L-glutamate [RHEA:23744]
Step 8 of 9: histidinol-phosphatase (EC 3.1.3.15). Genes: hisK (GCM10008956_00100, A0A8H9L4H3)
  L-histidinol phosphate + H2O = L-histidinol + phosphate [RHEA:14465]
Step 9 of 9: histidinol dehydrogenase (EC 1.1.1.23). Genes: hisD (GCM10008956_19040, A0A8H9GP96)
  L-histidinol + 2 NAD(+) + H2O = L-histidine + 2 NADH + 3 H(+) [RHEA:20641]

Not placed at a step:
Other members. Genes: hisZ (GCM10008956_01580, A0A8H9GLE8)
